Peptidoglycan biosynthesis in Enterococcus quebecensis

Class: Cell wall biogenesis. Proteins placed by automatic annotation (unreviewed entries).

Member: D-alanine--D-alanine ligase (EC 6.3.2.4). Genes: ddl (BCR23_02850, A0A1E5GW81)
  2 D-alanine + ATP = D-alanyl-D-alanine + ADP + phosphate + H(+) [RHEA:11224]
Member: UDP-N-acetylmuramate dehydrogenase (EC 1.3.1.98). Genes: murB (BCR23_02790, A0A1E5H474)
  UDP-N-acetyl-alpha-D-muramate + NADP(+) = UDP-N-acetyl-3-O-(1-carboxyvinyl)-alpha-D-glucosamine + NADPH + H(+) [RHEA:12248]
Member: glutamate racemase (EC 5.1.1.3). Genes: murI (BCR23_14315, A0A1E5GZM5)
  L-glutamate = D-glutamate [RHEA:12813]
Member: UDP-N-acetylmuramoyl-L-alanine--D-glutamate ligase (EC 6.3.2.9). Genes: murD (BCR23_03695, A0A1E5GWM9)
  UDP-N-acetyl-alpha-D-muramoyl-L-alanine + D-glutamate + ATP = UDP-N-acetyl-alpha-D-muramoyl-L-alanyl-D-glutamate + ADP + phosphate + H(+) [RHEA:16429]
Member: UDP-N-acetylmuramoyl-L-alanyl-D-glutamate--L-lysine ligase (EC 6.3.2.7). Genes: murE (BCR23_10415, A0A1E5GRE5)
  UDP-N-acetyl-alpha-D-muramoyl-L-alanyl-D-glutamate + L-lysine + ATP = UDP-N-acetyl-alpha-D-muramoyl-L-alanyl-gamma-D-glutamyl-L-lysine + ADP + phosphate + H(+) [RHEA:17969]
Member: UDP-N-acetylglucosamine 1-carboxyvinyltransferase (EC 2.5.1.7). Genes: murA (BCR23_05865, A0A1E5GUP2), murA (BCR23_00990, A0A1E5H306)
  phosphoenolpyruvate + UDP-N-acetyl-alpha-D-glucosamine = UDP-N-acetyl-3-O-(1-carboxyvinyl)-alpha-D-glucosamine + phosphate [RHEA:18681]
Member: phospho-N-acetylmuramoyl-pentapeptide-transferase (EC 2.7.8.13). Genes: mraY (BCR23_03690, A0A1E5GWS4)
  UDP-N-acetyl-alpha-D-muramoyl-L-alanyl-gamma-D-glutamyl-L-lysyl-D-alanyl-D-alanine + di-trans,octa-cis-undecaprenyl phosphate = Mur2Ac(oyl-L-Ala-gamma-D-Glu-L-Lys-D-Ala-D-Ala)-di-trans,octa-cis-undecaprenyl diphosphate + UMP [RHEA:21920]
Member: undecaprenyldiphospho-muramoylpentapeptide beta-N-acetylglucosaminyltransferase (EC 2.4.1.227). Genes: murG (BCR23_03700, A0A1E5GWS8)
  Mur2Ac(oyl-L-Ala-gamma-D-Glu-L-Lys-D-Ala-D-Ala)-di-trans,octa-cis-undecaprenyl diphosphate + UDP-N-acetyl-alpha-D-glucosamine = beta-D-GlcNAc-(1->4)-Mur2Ac(oyl-L-Ala-gamma-D-Glu-L-Lys-D-Ala-D-Ala)-di-trans,octa-cis-undecaprenyl diphosphate + UDP + H(+) [RHEA:23192]
Member: UDP-N-acetylmuramate--L-alanine ligase (EC 6.3.2.8). Genes: murC (BCR23_01035, A0A1E5H3B3)
  UDP-N-acetyl-alpha-D-muramate + L-alanine + ATP = UDP-N-acetyl-alpha-D-muramoyl-L-alanine + ADP + phosphate + H(+) [RHEA:23372]
Member: UDP-N-acetylmuramoyl-tripeptide--D-alanyl-D-alanine ligase (EC 6.3.2.10). Genes: murF (BCR23_02855, A0A1E5GWI8)
  D-alanyl-D-alanine + UDP-N-acetyl-alpha-D-muramoyl-L-alanyl-gamma-D-glutamyl-meso-2,6-diaminopimelate + ATP = UDP-N-acetyl-alpha-D-muramoyl-L-alanyl-gamma-D-glutamyl-meso-2,6-diaminopimeloyl-D-alanyl-D-alanine + ADP + phosphate + H(+) [RHEA:28374]
  UDP-N-acetyl-alpha-D-muramoyl-L-alanyl-gamma-D-glutamyl-L-lysine + D-alanyl-D-alanine + ATP = UDP-N-acetyl-alpha-D-muramoyl-L-alanyl-gamma-D-glutamyl-L-lysyl-D-alanyl-D-alanine + ADP + phosphate + H(+) [RHEA:16085]
Member: lipid II isoglutaminyl synthase (glutamine-hydrolyzing) (EC 6.3.5.13); glutaminase (EC 3.5.1.2). Genes: gatD (BCR23_05790, A0A1E5GVS6)
  beta-D-GlcNAc-(1->4)-Mur2Ac(oyl-L-Ala-gamma-D-Glu-L-Lys-D-Ala-D-Ala)-di-trans,octa-cis-undecaprenyl diphosphate + L-glutamine + ATP + H2O = beta-D-GlcNAc-(1->4)-Mur2Ac(oyl-L-Ala-D-isoglutaminyl-L-Lys-D-Ala-D-Ala)-di-trans,octa-cis-undecaprenyl diphosphate + L-glutamate + ADP + phosphate + H(+) [RHEA:57928]
  L-glutamine + H2O = L-glutamate + NH4(+) [RHEA:15889]
Member: lipid II isoglutaminyl synthase (glutamine-hydrolyzing) (EC 6.3.5.13). Genes: murT (BCR23_05785, A0A1E5GUQ8)
  beta-D-GlcNAc-(1->4)-Mur2Ac(oyl-L-Ala-gamma-D-Glu-L-Lys-D-Ala-D-Ala)-di-trans,octa-cis-undecaprenyl diphosphate + L-glutamine + ATP + H2O = beta-D-GlcNAc-(1->4)-Mur2Ac(oyl-L-Ala-D-isoglutaminyl-L-Lys-D-Ala-D-Ala)-di-trans,octa-cis-undecaprenyl diphosphate + L-glutamate + ADP + phosphate + H(+) [RHEA:57928]
  beta-D-GlcNAc-(1->4)-Mur2Ac(oyl-L-Ala-gamma-D-Glu-L-Lys-D-Ala-D-Ala)-di-trans,octa-cis-undecaprenyl diphosphate + ATP = beta-D-GlcNAc-(1->4)-Mur2Ac(oyl-L-Ala-gamma-D-O-P-Glu-L-Lys-D-Ala-D-Ala)-di-trans,octa-cis-undecaprenyl diphosphate + ADP [RHEA:59488]
  beta-D-GlcNAc-(1->4)-Mur2Ac(oyl-L-Ala-gamma-D-O-P-Glu-L-Lys-D-Ala-D-Ala)-di-trans,octa-cis-undecaprenyl diphosphate + NH4(+) = beta-D-GlcNAc-(1->4)-Mur2Ac(oyl-L-Ala-D-isoglutaminyl-L-Lys-D-Ala-D-Ala)-di-trans,octa-cis-undecaprenyl diphosphate + phosphate + H(+) [RHEA:57932]
Other members. Genes: BCR23_11905 (A0A1E5GQ25)
